Fatty acid degradation - Candidatus Njordibacter sp. Uisw_002
KEGG pathway njo00071
Organism: Candidatus Njordibacter sp. Uisw_002 (Prokaryotes > Bacteria > other Gammaproteobacteria > Njordibacter)
Derived from the reference map by orthology, which does not show that the pathway is active here.
Only part of this genome's gene assignments is listed here.
Class: Metabolism > Lipid metabolism

## beta-Oxidation (module M00087, complete in this genome)
1. Palmitoyl-CoA => trans-Hexadec-2-enoyl-CoA. Palmitoyl-CoA + FAD <=> trans-Hexadec-2-enoyl-CoA + FADH2 (R01279, EC 1.3.8.7). Catalysed by acyl-CoA dehydrogenase: ABXT42_07765.
2. trans-Hexadec-2-enoyl-CoA <=> (S)-3-Hydroxyhexadecanoyl-CoA. (S)-3-Hydroxyhexadecanoyl-CoA <=> trans-Hexadec-2-enoyl-CoA + H2O (R04738, EC 4.2.1.17). Catalysed by 3-hydroxyacyl-CoA dehydrogenase / enoyl-CoA hydratase / 3-hydroxybutyryl-CoA epimerase / enoyl-CoA isomerase: fadB (ABXT42_07390).
3. (S)-3-Hydroxyhexadecanoyl-CoA <=> 3-Oxopalmitoyl-CoA. (S)-3-Hydroxyhexadecanoyl-CoA + NAD+ <=> 3-Oxopalmitoyl-CoA + NADH + H+ (R04737, EC 1.1.1.35). Catalysed by 3-hydroxyacyl-CoA dehydrogenase / enoyl-CoA hydratase / 3-hydroxybutyryl-CoA epimerase / enoyl-CoA isomerase: fadB; 3-hydroxyacyl-CoA dehydrogenase: ABXT42_02650.
4. 3-Oxopalmitoyl-CoA <=> Tetradecanoyl-CoA + Acetyl-CoA. Tetradecanoyl-CoA + Acetyl-CoA <=> CoA + 3-Oxopalmitoyl-CoA (R03991, EC 2.3.1.16). Catalysed by acetyl-CoA acyltransferase: fadA (ABXT42_07385).
5. Tetradecanoyl-CoA => trans-Tetradec-2-enoyl-CoA. Tetradecanoyl-CoA + FAD <=> trans-Tetradec-2-enoyl-CoA + FADH2 (R03990, EC 1.3.8.7). Catalysed by acyl-CoA dehydrogenase: ABXT42_07765.
6. trans-Tetradec-2-enoyl-CoA <=> (S)-3-Hydroxytetradecanoyl-CoA. (S)-3-Hydroxytetradecanoyl-CoA <=> trans-Tetradec-2-enoyl-CoA + H2O (R04740, EC 4.2.1.17). Catalysed by 3-hydroxyacyl-CoA dehydrogenase / enoyl-CoA hydratase / 3-hydroxybutyryl-CoA epimerase / enoyl-CoA isomerase: fadB.
7. (S)-3-Hydroxytetradecanoyl-CoA <=> 3-Oxotetradecanoyl-CoA. (S)-3-Hydroxytetradecanoyl-CoA + NAD+ <=> 3-Oxotetradecanoyl-CoA + NADH (R04739, EC 1.1.1.35). Catalysed by 3-hydroxyacyl-CoA dehydrogenase / enoyl-CoA hydratase / 3-hydroxybutyryl-CoA epimerase / enoyl-CoA isomerase: fadB; 3-hydroxyacyl-CoA dehydrogenase: ABXT42_02650.
8. 3-Oxotetradecanoyl-CoA <=> Lauroyl-CoA + Acetyl-CoA. Lauroyl-CoA + Acetyl-CoA <=> CoA + 3-Oxotetradecanoyl-CoA (R03858, EC 2.3.1.16). Catalysed by acetyl-CoA acyltransferase: fadA.
9. Lauroyl-CoA => 2-trans-Dodecenoyl-CoA. Lauroyl-CoA + FAD <=> 2-trans-Dodecenoyl-CoA + FADH2 (R03857, EC 1.3.8.7). Catalysed by acyl-CoA dehydrogenase: ABXT42_07765.
10. 2-trans-Dodecenoyl-CoA <=> (S)-3-Hydroxydodecanoyl-CoA. (S)-3-Hydroxydodecanoyl-CoA <=> 2-trans-Dodecenoyl-CoA + H2O (R04170, EC 4.2.1.17). Catalysed by 3-hydroxyacyl-CoA dehydrogenase / enoyl-CoA hydratase / 3-hydroxybutyryl-CoA epimerase / enoyl-CoA isomerase: fadB.
11. (S)-3-Hydroxydodecanoyl-CoA <=> 3-Oxododecanoyl-CoA. (S)-3-Hydroxydodecanoyl-CoA + NAD+ <=> 3-Oxododecanoyl-CoA + NADH + H+ (R04741, EC 1.1.1.35). Catalysed by 3-hydroxyacyl-CoA dehydrogenase / enoyl-CoA hydratase / 3-hydroxybutyryl-CoA epimerase / enoyl-CoA isomerase: fadB; 3-hydroxyacyl-CoA dehydrogenase: ABXT42_02650.
12. 3-Oxododecanoyl-CoA <=> Decanoyl-CoA + Acetyl-CoA. Decanoyl-CoA + Acetyl-CoA <=> CoA + 3-Oxododecanoyl-CoA (R04742, EC 2.3.1.16). Catalysed by acetyl-CoA acyltransferase: fadA.
13. Decanoyl-CoA => trans-Dec-2-enoyl-CoA. Decanoyl-CoA + FAD <=> trans-Dec-2-enoyl-CoA + FADH2 (R04754, EC 1.3.8.7). Catalysed by acyl-CoA dehydrogenase: ABXT42_07765.
14. trans-Dec-2-enoyl-CoA <=> (S)-Hydroxydecanoyl-CoA. (S)-Hydroxydecanoyl-CoA <=> trans-Dec-2-enoyl-CoA + H2O (R04744, EC 4.2.1.17). Catalysed by 3-hydroxyacyl-CoA dehydrogenase / enoyl-CoA hydratase / 3-hydroxybutyryl-CoA epimerase / enoyl-CoA isomerase: fadB.
15. (S)-Hydroxydecanoyl-CoA <=> 3-Oxodecanoyl-CoA. (S)-Hydroxydecanoyl-CoA + NAD+ <=> 3-Oxodecanoyl-CoA + NADH + H+ (R04743, EC 1.1.1.35). Catalysed by 3-hydroxyacyl-CoA dehydrogenase: ABXT42_02650.
16. 3-Oxodecanoyl-CoA <=> Octanoyl-CoA + Acetyl-CoA. Octanoyl-CoA + Acetyl-CoA <=> CoA + 3-Oxodecanoyl-CoA (R03778, EC 2.3.1.16). Catalysed by acetyl-CoA acyltransferase: fadA.
17. Octanoyl-CoA => trans-Oct-2-enoyl-CoA. Octanoyl-CoA + FAD <=> trans-Oct-2-enoyl-CoA + FADH2 (R03777, EC 1.3.8.7). Catalysed by acyl-CoA dehydrogenase: ABXT42_07765.
18. trans-Oct-2-enoyl-CoA <=> (S)-3-Hydroxyoctanoyl-CoA. (S)-3-Hydroxyoctanoyl-CoA <=> trans-Oct-2-enoyl-CoA + H2O (R04746, EC 4.2.1.17). Catalysed by 3-hydroxyacyl-CoA dehydrogenase / enoyl-CoA hydratase / 3-hydroxybutyryl-CoA epimerase / enoyl-CoA isomerase: fadB.
19. (S)-3-Hydroxyoctanoyl-CoA <=> 3-Oxooctanoyl-CoA. (S)-3-Hydroxyoctanoyl-CoA + NAD+ <=> 3-Oxooctanoyl-CoA + NADH + H+ (R04745, EC 1.1.1.35). Catalysed by 3-hydroxyacyl-CoA dehydrogenase / enoyl-CoA hydratase / 3-hydroxybutyryl-CoA epimerase / enoyl-CoA isomerase: fadB; 3-hydroxyacyl-CoA dehydrogenase: ABXT42_02650.
20. 3-Oxooctanoyl-CoA <=> Hexanoyl-CoA + Acetyl-CoA. Hexanoyl-CoA + Acetyl-CoA <=> CoA + 3-Oxooctanoyl-CoA (R04747, EC 2.3.1.16). Catalysed by acetyl-CoA acyltransferase: fadA.
21. Hexanoyl-CoA => trans-Hex-2-enoyl-CoA. Hexanoyl-CoA + FAD <=> trans-Hex-2-enoyl-CoA + FADH2 (R04751, EC 1.3.8.7). Catalysed by acyl-CoA dehydrogenase: ABXT42_07765.
22. trans-Hex-2-enoyl-CoA <=> (S)-Hydroxyhexanoyl-CoA. (S)-Hydroxyhexanoyl-CoA <=> trans-Hex-2-enoyl-CoA + H2O (R04749, EC 4.2.1.17). Catalysed by 3-hydroxyacyl-CoA dehydrogenase / enoyl-CoA hydratase / 3-hydroxybutyryl-CoA epimerase / enoyl-CoA isomerase: fadB.
23. (S)-Hydroxyhexanoyl-CoA <=> 3-Oxohexanoyl-CoA. (S)-Hydroxyhexanoyl-CoA + NAD+ <=> 3-Oxohexanoyl-CoA + NADH + H+ (R04748, EC 1.1.1.35). Catalysed by 3-hydroxyacyl-CoA dehydrogenase / enoyl-CoA hydratase / 3-hydroxybutyryl-CoA epimerase / enoyl-CoA isomerase: fadB; 3-hydroxyacyl-CoA dehydrogenase: ABXT42_02650.
24. 3-Oxohexanoyl-CoA <=> Butanoyl-CoA + Acetyl-CoA. Acetyl-CoA + Butanoyl-CoA <=> CoA + 3-Oxohexanoyl-CoA (R01177, EC 2.3.1.16, 2.3.1.9). Catalysed by acetyl-CoA C-acetyltransferase: ABXT42_05575; acetyl-CoA acyltransferase: fadA.
25. Butanoyl-CoA => Crotonoyl-CoA. Butanoyl-CoA + FAD <=> FADH2 + Crotonoyl-CoA (R01175, EC 1.3.8.7). Catalysed by acyl-CoA dehydrogenase: ABXT42_07765.
26. Crotonoyl-CoA <=> (S)-3-Hydroxybutanoyl-CoA. (S)-3-Hydroxybutanoyl-CoA <=> Crotonoyl-CoA + H2O (R03026, EC 4.2.1.17). Catalysed by 3-hydroxyacyl-CoA dehydrogenase / enoyl-CoA hydratase / 3-hydroxybutyryl-CoA epimerase / enoyl-CoA isomerase: fadB.
27. (S)-3-Hydroxybutanoyl-CoA <=> Acetoacetyl-CoA. (S)-3-Hydroxybutanoyl-CoA + NAD+ <=> Acetoacetyl-CoA + NADH + H+ (R01975, EC 1.1.1.35). Catalysed by 3-hydroxyacyl-CoA dehydrogenase / enoyl-CoA hydratase / 3-hydroxybutyryl-CoA epimerase / enoyl-CoA isomerase: fadB; 3-hydroxyacyl-CoA dehydrogenase: ABXT42_02650.
28. Acetoacetyl-CoA <=> Acetyl-CoA. 2 Acetyl-CoA <=> CoA + Acetoacetyl-CoA (R00238, EC 2.3.1.16, 2.3.1.9). Catalysed by acetyl-CoA C-acetyltransferase: ABXT42_05575; acetyl-CoA acyltransferase: fadA.

## Further reactions
Hexadecanoic acid <=> Palmitoyl-CoA. ATP + Hexadecanoic acid + CoA <=> AMP + Palmitoyl-CoA + Diphosphate (R01280, EC 6.2.1.3). Catalysed by long-chain-fatty-acid---CoA ligase: ABXT42_02785, ABXT42_06970.
(S)-3-Hydroxybutanoyl-CoA <=> (R)-3-Hydroxybutanoyl-CoA (R03276, EC 5.1.2.3). Catalysed by 3-hydroxyacyl-CoA dehydrogenase / enoyl-CoA hydratase / 3-hydroxybutyryl-CoA epimerase / enoyl-CoA isomerase: fadB.
Glutaryl-CoA => Crotonoyl-CoA. Glutaryl-CoA + FAD <=> FADH2 + Crotonoyl-CoA + CO2 (R02487, EC 1.3.8.6). Catalysed by glutaryl-CoA dehydrogenase: ABXT42_05605.
cis,cis-3,6-Dodecadienoyl-CoA <=> trans,cis-Lauro-2,6-dienoyl-CoA (R04756, EC 5.3.3.8). Catalysed by 3-hydroxyacyl-CoA dehydrogenase / enoyl-CoA hydratase / 3-hydroxybutyryl-CoA epimerase / enoyl-CoA isomerase: fadB.
Primary alcohol <=> Aldehyde. Primary alcohol + NAD+ <=> Aldehyde + NADH + H+ (R00623, EC 1.1.1.1). Catalysed by S-(hydroxymethyl)glutathione dehydrogenase / alcohol dehydrogenase: ABXT42_05815.
Aldehyde <=> Fatty acid. Aldehyde + NAD+ + H2O <=> Fatty acid + NADH + H+ (R00631, EC 1.2.1.3). Catalysed by aldehyde dehydrogenase (NAD+): ABXT42_07880, ABXT42_07910, ABXT42_08280.
Oxidized rubredoxin => Reduced rubredoxin. 2 Reduced rubredoxin + NAD+ + H+ <=> 2 Oxidized rubredoxin + NADH (R02000, EC 1.18.1.1). Catalysed by rubredoxin---NAD+ reductase: ABXT42_05480.

## Modules complete in this genome
beta-Oxidation, acyl-CoA synthesis (M00086)
beta-Oxidation (M00087)
